Coenzyme A biosynthesis in Carboxydothermus islandicus

Class: Cofactor biosynthesis. Proteins placed by automatic annotation (unreviewed entries).

Sub-pathway: CoA from (R)-pantothenate
Step 1 of 5: pantothenate kinase (EC 2.7.1.33). Genes: coaX (ciss_19870, A0A1L8D4L0)
  (R)-pantothenate + ATP = (R)-4'-phosphopantothenate + ADP + H(+) [RHEA:16373]
Step 3 of 5: phosphopantothenoylcysteine decarboxylase (EC 4.1.1.36); phosphopantothenate--cysteine ligase (CTP) (EC 6.3.2.5). Genes: coaBC (ciss_09610, A0A1L8D1J6)
  N-[(R)-4-phosphopantothenoyl]-L-cysteine + H(+) = (R)-4'-phosphopantetheine + CO2 [RHEA:16793]
  (R)-4'-phosphopantothenate + L-cysteine + CTP = N-[(R)-4-phosphopantothenoyl]-L-cysteine + CMP + diphosphate + H(+) [RHEA:19397]
Step 4 of 5: pantetheine-phosphate adenylyltransferase (EC 2.7.7.3). Genes: coaD (ciss_09360, A0A1L8D1I4)
  (R)-4'-phosphopantetheine + ATP + H(+) = 3'-dephospho-CoA + diphosphate [RHEA:19801]
Step 5 of 5: dephospho-CoA kinase (EC 2.7.1.24). Genes: coaE (ciss_07970, A0A1L8D145)
  3'-dephospho-CoA + ATP = ADP + CoA + H(+) [RHEA:18245]
